# Porphyrin metabolism - Burkholderia cenocepacia H111
KEGG pathway bceo00860
Organism: Burkholderia cenocepacia H111 (Prokaryotes > Bacteria > Betaproteobacteria > Burkholderia)
The steps and any description are KEGG's general ones. This genome's genes are matched to them by orthology.
Class: Metabolism > Metabolism of cofactors and vitamins

[Heme biosynthesis, plants and bacteria, glutamate => heme (module M00121, complete in this genome)]
1. L-Glutamate => L-Glutamyl-tRNA(Glu). tRNA(Glu) + L-Glutamate + ATP <=> L-Glutamyl-tRNA(Glu) + Diphosphate + AMP (R05578, EC 6.1.1.17). Catalysed by glutamyl-tRNA synthetase: gltX (I35_2053).
2. L-Glutamyl-tRNA(Glu) => (S)-4-Amino-5-oxopentanoate. L-Glutamyl-tRNA(Glu) + NADPH + H+ <=> (S)-4-Amino-5-oxopentanoate + tRNA(Glu) + NADP+ (R04109, EC 1.2.1.70). Catalysed by glutamyl-tRNA reductase: hemA (I35_0366).
3. (S)-4-Amino-5-oxopentanoate => 5-Aminolevulinate. 5-Aminolevulinate <=> (S)-4-Amino-5-oxopentanoate (R02272, EC 5.4.3.8). Catalysed by glutamate-1-semialdehyde 2,1-aminomutase: hemL (I35_0820), I35_6663.
4. 5-Aminolevulinate => Porphobilinogen. 2 5-Aminolevulinate <=> Porphobilinogen + 2 H2O (R00036, EC 4.2.1.24). Catalysed by porphobilinogen synthase: hemB (I35_0254).
5. Porphobilinogen => Hydroxymethylbilane. 4 Porphobilinogen + H2O <=> Hydroxymethylbilane + 4 Ammonia (R00084, EC 2.5.1.61). Catalysed by hydroxymethylbilane synthase: hemC (I35_2491).
6. Hydroxymethylbilane => Uroporphyrinogen III. Hydroxymethylbilane <=> Uroporphyrinogen III + H2O (R03165, EC 4.2.1.75). Catalysed by uroporphyrinogen III methyltransferase / synthase: I35_2490.
7. Uroporphyrinogen III => Coproporphyrinogen III. Uroporphyrinogen III <=> Coproporphyrinogen III + 4 CO2 (R03197, EC 4.1.1.37). Catalysed by uroporphyrinogen decarboxylase: hemE (I35_0042).
8. Coproporphyrinogen III => Protoporphyrinogen IX. Coproporphyrinogen III + Oxygen <=> Protoporphyrinogen IX + 2 CO2 + 2 H2O (R03220, EC 1.3.3.3). Catalysed by coproporphyrinogen III oxidase: hemF (I35_2317). Alternatively: Coproporphyrinogen III + 2 S-Adenosyl-L-methionine <=> Protoporphyrinogen IX + 2 CO2 + 2 L-Methionine + 2 5'-Deoxyadenosine (R06895, EC 1.3.98.3). Catalysed by oxygen-independent coproporphyrinogen III oxidase: hemN (I35_0780).
9. Protoporphyrinogen IX => Protoporphyrin. Protoporphyrinogen IX + 3 Acceptor <=> Protoporphyrin + 3 Reduced acceptor (R12605, EC 1.3.99.-). Catalysed by protoporphyrinogen IX oxidase: I35_0506, I35_6511.
10. Protoporphyrin => Heme. Protoporphyrin + Fe2+ <=> Heme + 2 H+ (R00310, EC 4.98.1.1). Catalysed by protoporphyrin/coproporphyrin ferrochelatase: hemH (I35_0602).

[Cobalamin biosynthesis, cobyrinate a,c-diamide => cobalamin (module M00122, complete in this genome)]
1. Cob(II)yrinate a,c diamide => Adenosyl cobyrinate a,c diamide. 2 ATP + 2 Cob(II)yrinate a,c diamide + [Reduced NADPH---hemoprotein reductase] <=> 2 Triphosphate + 2 Adenosyl cobyrinate a,c diamide + [Oxidized NADPH---hemoprotein reductase] (R12184, EC 2.5.1.17). Catalysed by cob(I)alamin adenosyltransferase: I35_0588; cob(I)alamin adenosyltransferase: cobO (I35_1617).
2. Adenosyl cobyrinate a,c diamide => Adenosyl cobyrinate hexaamide. Adenosyl cobyrinate a,c diamide + 4 L-Glutamine + 4 ATP + 4 H2O <=> Adenosyl cobyrinate hexaamide + 4 L-Glutamate + 4 Orthophosphate + 4 ADP (R05225, EC 6.3.5.10). Catalysed by adenosylcobyric acid synthase: cobQ (I35_2516).
3. Adenosyl cobyrinate hexaamide => Adenosyl cobinamide. ATP + Adenosyl cobyrinate hexaamide + (R)-1-Aminopropan-2-ol <=> ADP + Orthophosphate + Adenosyl cobinamide (R07302, EC 6.3.1.10). Catalysed by cobalamin biosynthesis protein CobC: cobC (I35_2519); adenosylcobinamide-phosphate synthase: I35_0940, cobD (I35_2518).
4. Adenosyl cobinamide => Adenosyl cobinamide phosphate. Adenosyl cobinamide + ATP <=> Adenosyl cobinamide phosphate + ADP (R05221, EC 2.7.1.156). Catalysed by adenosylcobinamide kinase / adenosylcobinamide-phosphate guanylyltransferase: I35_2517. Alternatively: Adenosyl cobinamide + GTP <=> Adenosyl cobinamide phosphate + GDP (R06558, EC 2.7.1.156). Catalysed by adenosylcobinamide kinase / adenosylcobinamide-phosphate guanylyltransferase: I35_2517.
  Alternative to steps 3-4: Adenosyl cobyrinate hexaamide => Adenosyl cobinamide phosphate. Adenosyl cobyrinate hexaamide + D-1-Aminopropan-2-ol O-phosphate + ATP <=> Adenosyl cobinamide phosphate + ADP + Orthophosphate (R06529, EC 6.3.1.10). Catalysed by cobalamin biosynthesis protein CobC: cobC; adenosylcobinamide-phosphate synthase: I35_0940, cobD.
5. Adenosyl cobinamide phosphate => Adenosine-GDP-cobinamide. Adenosyl cobinamide phosphate + GTP <=> Adenosine-GDP-cobinamide + Diphosphate (R05222, EC 2.7.7.62). Catalysed by adenosylcobinamide kinase / adenosylcobinamide-phosphate guanylyltransferase: I35_2517.
6. New starting compound: Dimethylbenzimidazole => N1-(5-Phospho-alpha-D-ribosyl)-5,6-dimethylbenzimidazole. Nicotinate D-ribonucleotide + Dimethylbenzimidazole <=> Nicotinate + N1-(5-Phospho-alpha-D-ribosyl)-5,6-dimethylbenzimidazole + H+ (R04148, EC 2.4.2.21). Catalysed by nicotinate-nucleotide--dimethylbenzimidazole phosphoribosyltransferase: cobT (I35_2523).
7. N1-(5-Phospho-alpha-D-ribosyl)-5,6-dimethylbenzimidazole => alpha-Ribazole. N1-(5-Phospho-alpha-D-ribosyl)-5,6-dimethylbenzimidazole + H2O <=> alpha-Ribazole + Orthophosphate (R04594, EC 3.1.3.73). Catalysed by alpha-ribazole phosphatase: I35_2521.
8. Adenosine-GDP-cobinamide + alpha-Ribazole => Cobamide coenzyme. Cobamide coenzyme + GMP <=> Adenosine-GDP-cobinamide + alpha-Ribazole (R05223, EC 2.7.8.26). Catalysed by adenosylcobinamide-GDP ribazoletransferase: cobS (I35_2522).

[Cobalamin biosynthesis, anaerobic, uroporphyrinogen III => sirohydrochlorin => cobyrinate a,c-diamide (module M00924, partly present)]
1. Uroporphyrinogen III => Precorrin 2. 2 S-Adenosyl-L-methionine + Uroporphyrinogen III <=> 2 S-Adenosyl-L-homocysteine + Precorrin 2 (R03194, EC 2.1.1.107). Catalysed by uroporphyrin-III C-methyltransferase: I35_2540, I35_5550, cobA (I35_1619); uroporphyrinogen III methyltransferase / synthase: I35_2490.
2. Precorrin 2 => Sirohydrochlorin. Reaction R03947. No gene is listed for this step.
3. Sirohydrochlorin => Cobalt-sirohydrochlorin. Sirohydrochlorin + Cobalt ion <=> Cobalt-sirohydrochlorin + 2 H+ (R05807, EC 4.99.1.3). Catalysed by sirohydrochlorin cobaltochelatase: I35_2539.
4. Cobalt-sirohydrochlorin => Cobalt-factor III. Cobalt-sirohydrochlorin + S-Adenosyl-L-methionine <=> Cobalt-factor III + S-Adenosyl-L-homocysteine (R05808, EC 2.1.1.151). Catalysed by precorrin-2/cobalt-factor-2 C20-methyltransferase: cobI (I35_1637).
5. Cobalt-factor III => Cobalt-precorrin 4. S-Adenosyl-L-methionine + Cobalt-factor III + Reduced acceptor <=> S-Adenosyl-L-homocysteine + Cobalt-precorrin 4 + Acceptor (R11580, EC 2.1.1.272). Catalysed by cobalt-precorrin 5A hydrolase / cobalt-factor III methyltransferase / precorrin-3B C17-methyltransferase: cobJ (I35_1636).
6. Cobalt-precorrin 4 => Cobalt-precorrin 5A. Cobalt-precorrin 4 + S-Adenosyl-L-methionine <=> Cobalt-precorrin 5A + S-Adenosyl-L-homocysteine (R05810, EC 2.1.1.271). Catalysed by precorrin-4/cobalt-precorrin-4 C11-methyltransferase: cobM (I35_1643).
7. Cobalt-precorrin 5A => Cobalt-precorrin 5B. Cobalt-precorrin 5A + H2O <=> Cobalt-precorrin 5B + Acetaldehyde (R07772, EC 3.7.1.12). Catalysed by cobalt-precorrin 5A hydrolase: I35_1618; cobalt-precorrin 5A hydrolase / cobalt-factor III methyltransferase / precorrin-3B C17-methyltransferase: cobJ.
8. Cobalt-precorrin 5B => Cobalt-precorrin 6. Cobalt-precorrin 5B + S-Adenosyl-L-methionine <=> Cobalt-precorrin 6 + S-Adenosyl-L-homocysteine (R07773, EC 2.1.1.195). Catalysed by cobalt-precorrin-5B (C1)-methyltransferase: cbiD (I35_1641).
9. Cobalt-precorrin 6 => Cobalt-dihydro-precorrin 6. Cobalt-precorrin 6 + NADH + H+ <=> Cobalt-dihydro-precorrin 6 + NAD+ (R05812, EC 1.3.1.106). Catalysed by precorrin-6A/cobalt-precorrin-6A reductase: cobK (I35_1642).
10. Cobalt-dihydro-precorrin 6 => Cobalt-precorrin 7. Cobalt-dihydro-precorrin 6 + S-Adenosyl-L-methionine <=> Cobalt-precorrin 7 + S-Adenosyl-L-homocysteine + CO2 (R07774, EC 2.1.1.196). Catalysed by precorrin-6B C5,15-methyltransferase / cobalt-precorrin-6B C5,C15-methyltransferase: cobL (I35_1640).
11. Cobalt-precorrin 7 => Cobalt-precorrin 8. Cobalt-precorrin 7 + S-Adenosyl-L-methionine <=> Cobalt-precorrin 8 + S-Adenosyl-L-homocysteine (R07775, EC 2.1.1.289). Catalysed by precorrin-6B C5,15-methyltransferase / cobalt-precorrin-6B C5,C15-methyltransferase: cobL.
12. Cobalt-precorrin 8 <=> Cobyrinate (R05814, EC 5.4.99.60). Catalysed by precorrin-8X/cobalt-precorrin-8 methylmutase: cobH (I35_1638).
13. Cobyrinate => Cob(II)yrinate a,c diamide. Cobyrinate + 2 L-Glutamine + 2 ATP + 2 H2O <=> Cob(II)yrinate a,c diamide + 2 L-Glutamate + 2 ADP + 2 Orthophosphate (R05815, EC 6.3.5.11). Catalysed by cobyrinic acid a,c-diamide synthase: cobB (I35_1616).

[Cobalamin biosynthesis, aerobic, uroporphyrinogen III => precorrin 2 => cobyrinate a,c-diamide (module M00925, partly present)]
1. Uroporphyrinogen III => Precorrin 2. Reaction R03194 (I35_2540, I35_5550, cobA, I35_2490), as in step 1 of module M00924.
2. Precorrin 2 => Precorrin 3A. S-Adenosyl-L-methionine + Precorrin 2 <=> S-Adenosyl-L-homocysteine + Precorrin 3A + H+ (R03948, EC 2.1.1.130). Catalysed by precorrin-2/cobalt-factor-2 C20-methyltransferase: cobI.
3. Precorrin 3A => Precorrin 3B. Precorrin 3A + Oxygen + NADH + H+ <=> Precorrin 3B + NAD+ + H2O (R05217, EC 1.14.13.83). Catalysed by precorrin-3B synthase: I35_1639.
4. Precorrin 3B => Precorrin 4. S-Adenosyl-L-methionine + Precorrin 3B <=> S-Adenosyl-L-homocysteine + Precorrin 4 (R05180, EC 2.1.1.131). Catalysed by cobalt-precorrin 5A hydrolase / cobalt-factor III methyltransferase / precorrin-3B C17-methyltransferase: cobJ.
5. Precorrin 4 => Precorrin 5. S-Adenosyl-L-methionine + Precorrin 4 <=> S-Adenosyl-L-homocysteine + Precorrin 5 (R05181, EC 2.1.1.133). Catalysed by precorrin-4/cobalt-precorrin-4 C11-methyltransferase: cobM.
6. Precorrin 5 => Precorrin 6X. Reaction R05219. No gene is listed for this step.
7. Precorrin 6X => Precorrin 6Y. Precorrin 6Y + NADP+ <=> Precorrin 6X + NADPH + H+ (R05150, EC 1.3.1.54). Catalysed by precorrin-6A/cobalt-precorrin-6A reductase: cobK.
8. Precorrin 6Y => Precorrin 8X. 2 S-Adenosyl-L-methionine + Precorrin 6Y <=> 2 S-Adenosyl-L-homocysteine + Precorrin 8X + CO2 (R05149, EC 2.1.1.132). Catalysed by precorrin-6B C5,15-methyltransferase / cobalt-precorrin-6B C5,C15-methyltransferase: cobL.
9. Precorrin 8X <=> Hydrogenobyrinate (R05177, EC 5.4.99.61). Catalysed by precorrin-8X/cobalt-precorrin-8 methylmutase: cobH.
10. Hydrogenobyrinate => Hydrogenobyrinate a,c diamide. Hydrogenobyrinate + 2 L-Glutamine + 2 ATP + 2 H2O <=> Hydrogenobyrinate a,c diamide + 2 Orthophosphate + 2 L-Glutamate + 2 ADP (R05224, EC 6.3.5.9). Catalysed by cobyrinic acid a,c-diamide synthase: cobB.
11. Hydrogenobyrinate a,c diamide => Cob(II)yrinate a,c diamide. Hydrogenobyrinate a,c diamide + Cobalt ion + ATP + H2O <=> Cob(II)yrinate a,c diamide + Orthophosphate + ADP + H+ (R05227, EC 6.6.1.2). Catalysed by cobaltochelatase CobN: cobN (I35_1623); cobaltochelatase CobS: cobS (I35_5025); cobaltochelatase CobT: I35_5026.

[Further reactions]
  Coproporphyrin III => Fe-coproporphyrin III. Fe-coproporphyrin III + 2 H+ <=> Coproporphyrin III + Fe2+ (R11329, EC 4.99.1.9). Catalysed by protoporphyrin/coproporphyrin ferrochelatase: hemH.
  Cob(I)yrinate a,c diamide => Adenosyl cobyrinate a,c diamide. Cob(I)yrinate a,c diamide + ATP <=> Adenosyl cobyrinate a,c diamide + Triphosphate (R05220, EC 2.5.1.17). Catalysed by cob(I)alamin adenosyltransferase: I35_0588; cob(I)alamin adenosyltransferase: cobO.
  Uroporphyrinogen I => Coproporphyrinogen I. Uroporphyrinogen I <=> Coproporphyrinogen I + 4 CO2 (R04972, EC 4.1.1.37). Catalysed by uroporphyrinogen decarboxylase: hemE.
  Protoporphyrin => Magnesium protoporphyrin. ATP + Protoporphyrin + Magnesium cation + H2O <=> ADP + Orthophosphate + Magnesium protoporphyrin + 2 H+ (R03877, EC 6.6.1.1). Catalysed by magnesium chelatase subunit I: I35_1624.
  Fe2+ => Fe3+. Oxygen + 4 Fe2+ + 4 H+ <=> 4 Fe3+ + 2 H2O (R00078, EC 1.16.3.1). Catalysed by bacterioferritin: bfr (I35_2214).
  Heme => Heme O. Heme + H2O + trans,trans-Farnesyl diphosphate <=> Heme O + Diphosphate (R07411, EC 2.5.1.141). Catalysed by heme o synthase: I35_2908.
  Heme O => Heme A. Heme O + H2O + 2 Acceptor <=> Heme A + 2 Reduced acceptor (R07412, EC 1.17.99.9). Catalysed by heme a synthase: I35_2909.
  Heme => Biliverdin-IX-delta + Fe2+. Heme + 3 Reduced acceptor + 3 Oxygen <=> Biliverdin-IX-delta + CO + Fe2+ + 3 Acceptor + 3 H2O (R11816, EC 1.14.99.58). Catalysed by heme oxygenase (biliverdin-IX-beta and delta-forming): I35_0160.
  Heme => Biliverdin-IX-beta + Fe2+. Heme + 3 Reduced acceptor + 3 Oxygen <=> Biliverdin-IX-beta + CO + Fe2+ + 3 Acceptor + 3 H2O (R11817, EC 1.14.99.58). Catalysed by heme oxygenase (biliverdin-IX-beta and delta-forming): I35_0160.
  Cob(I)alamin => Cobamide coenzyme. ATP + Cob(I)alamin <=> Triphosphate + Cobamide coenzyme (R01492, EC 2.5.1.17). Catalysed by cob(I)alamin adenosyltransferase: I35_0588; cob(I)alamin adenosyltransferase: cobO.
  Cobinamide => Adenosyl cobinamide. ATP + Cobinamide <=> Triphosphate + Adenosyl cobinamide (R07268, EC 2.5.1.17). Catalysed by cob(I)alamin adenosyltransferase: I35_0588; cob(I)alamin adenosyltransferase: cobO.

[Modules complete in this genome]
  Heme biosynthesis, plants and bacteria, glutamate => heme (M00121)
  Cobalamin biosynthesis, cobyrinate a,c-diamide => cobalamin (M00122)
